Path2Models BMID000000141690: Fatty acid biosynthesis
Organism: Photorhabdus luminescens subsp. laumondii (strain TT01)
43 reactions and 22 genes.
The model assigns no subsystems; reactions are grouped by the KEGG pathway of their KEGG reaction, so a group may be only a fragment of its pathway. Arrows are two-way because the pipeline did not curate directions.

1. R07765 (MNXR1839_i), EC 1.3.1.93
   H(+) + NADH(2-) + (2E)-Octadecenoyl-[acp] <=> Octadecanoyl-[acyl-carrier protein] + NAD(+)  (intracellular)
   Genes: plu2592

2. Hexadecanoyl-[acyl-carrier protein]:malonyl-CoA C-acyltransferase(decarboxylating, oxoacyl- and enoyl-reducing) (MNXR1835_i), EC 1.3.1.9, 2.3.1.86
   H(+) + NADH(2-) + trans-Hexadec-2-enoyl-[acp] <=> NAD(+) + palmitoyl-[acyl-carrier protein]  (intracellular)
   Genes: plu2592

3. R07762 (MNXR36453_i), EC 2.3.1.179, 2.3.1.199, 2.3.1.41
   CO(2) + 3-Oxostearoyl-[acp] + holo-[acyl-carrier protein] <=> carboxyacetyl-[acyl-carrier protein] + palmitoyl-[acyl-carrier protein]  (intracellular)
   Genes: plu2217 or plu2831 or plu4676 or plu3184

4. Hexadecanoyl-[acyl-carrier protein:malonyl-CoA C-acyltransferase(decarboxylating, oxoacyl- and enoyl-reducing and thioester-hydrolysing) (MNXR1836_i), EC 1.3.1.10, 2.3.1.85
   H(+) + trans-Hexadec-2-enoyl-[acp] + NADPH <=> NADP(+) + palmitoyl-[acyl-carrier protein]  (intracellular)
   Genes: plu2592

5. R07763 (MNXR192_i), EC 1.1.1.100
   H(+) + 3-Oxostearoyl-[acp] + NADPH <=> 3-Hydroxyoctadecanoyl-[acp] + NADP(+)  (intracellular)
   Genes: plu1541 or plu2833 or plu4678

6. R07764 (MNXR148_i), EC 4.2.1.134
   H2O + (2E)-Octadecenoyl-[acp] <=> 3-Hydroxyoctadecanoyl-[acp]  (intracellular)
   Genes: plu0683

7. (3R)-3-Hydroxypalmitoyl-[acyl-carrier-protein]:NADP+ oxidoreductase (MNXR190_i), EC 1.1.1.100, 2.3.1.85, 2.3.1.86
   H(+) + 3-oxopalmitoyl-[acyl-carrier protein] + NADPH <=> (3R)-3-Hydroxypalmitoyl-[acyl-carrier protein] + NADP(+)  (intracellular)
   Genes: plu1541 or plu2833 or plu4678

8. (3R)-3-Hydroxypalmitoyl-[acyl-carrier-protein] hydro-lyase (MNXR146_i), EC 2.3.1.85, 2.3.1.86, 4.2.1.59, 4.2.1.61
   H2O + trans-Hexadec-2-enoyl-[acp] <=> (3R)-3-Hydroxypalmitoyl-[acyl-carrier protein]  (intracellular)
   Genes: plu0683 or plu1772

9. (3R)-3-Hydroxytetradecanoyl-[acyl-carrier-protein]:NADP+ oxidoreductase (MNXR188_i), EC 1.1.1.100, 2.3.1.85, 2.3.1.86
   H(+) + 3-Oxotetradecanoyl-[acp] + NADPH <=> (3R)-3-Hydroxytetradecanoyl-[acyl-carrier protein] + NADP(+)  (intracellular)
   Genes: plu1541 or plu2833 or plu4678

10. (3R)-3-Hydroxypalmitoyl-[acyl-carrier-protein] hydro-lyase (MNXR144_i), EC 2.3.1.85, 2.3.1.86, 4.2.1.59, 4.2.1.61
   H2O + trans-Tetradec-2-enoyl-[acp] <=> (3R)-3-Hydroxytetradecanoyl-[acyl-carrier protein]  (intracellular)
   Genes: plu0683 or plu1772

11. (3R)-3-Hydroxydodecanoyl-[acyl-carrier-protein]:NADP+ oxidoreductase (MNXR186_i), EC 1.1.1.100, 2.3.1.85, 2.3.1.86
   H(+) + 3-Oxododecanoyl-[acp] + NADPH <=> (R)-3-Hydroxydodecanoyl-[acp] + NADP(+)  (intracellular)
   Genes: plu1541 or plu2833 or plu4678

12. (3R)-3-Hydroxybutanoyl-[acyl-carrier-protein] hydro-lyase (MNXR142_i), EC 2.3.1.85, 2.3.1.86, 4.2.1.58, 4.2.1.59, 4.2.1.60, 4.2.1.61
   H2O + trans-Dodec-2-enoyl-[acp] <=> (R)-3-Hydroxydodecanoyl-[acp]  (intracellular)
   Genes: plu0683 or plu1772

13. (3R)-3-Hydroxydecanoyl-[acyl-carrier-protein]:NADP+ oxidoreductase (MNXR185_i), EC 1.1.1.100, 2.3.1.85, 2.3.1.86
   H(+) + 3-Oxodecanoyl-[acp] + NADPH <=> (3R)-3-Hydroxydecanoyl-[acyl-carrier protein] + NADP(+)  (intracellular)
   Genes: plu1541 or plu2833 or plu4678

14. (3R)-3-Hydroxybutanoyl-[acyl-carrier-protein] hydro-lyase (MNXR141_i), EC 2.3.1.85, 2.3.1.86, 4.2.1.58, 4.2.1.59, 4.2.1.60, 4.2.1.61
   H2O + trans-Dec-2-enoyl-[acp] <=> (3R)-3-Hydroxydecanoyl-[acyl-carrier protein]  (intracellular)
   Genes: plu0683 or plu1772

15. (3R)-3-Hydroxyoctanoyl-[acyl-carrier-protein]:NADP+ oxidoreductase (MNXR196_i), EC 1.1.1.100, 2.3.1.85, 2.3.1.86
   H(+) + 3-Oxooctanoyl-[acp] + NADPH <=> (3R)-3-Hydroxyoctanoyl-[acyl-carrier protein] + NADP(+)  (intracellular)
   Genes: plu1541 or plu2833 or plu4678

16. (3R)-3-Hydroxybutanoyl-[acyl-carrier-protein] hydro-lyase (MNXR152_i), EC 2.3.1.85, 2.3.1.86, 4.2.1.58, 4.2.1.59, 4.2.1.61
   H2O + trans-Oct-2-enoyl-[acp] <=> (3R)-3-Hydroxyoctanoyl-[acyl-carrier protein]  (intracellular)
   Genes: plu0683 or plu1772

17. (3R)-3-Hydroxyhexanoyl-[acyl-carrier-protein]:NADP+ oxidoreductase (MNXR195_i), EC 1.1.1.100, 2.3.1.85, 2.3.1.86
   H(+) + 3-Oxohexanoyl-[acp] + NADPH <=> (R)-3-Hydroxyhexanoyl-[acp] + NADP(+)  (intracellular)
   Genes: plu1541 or plu2833 or plu4678

18. (3R)-3-Hydroxybutanoyl-[acyl-carrier-protein] hydro-lyase (MNXR151_i), EC 2.3.1.85, 2.3.1.86, 4.2.1.58, 4.2.1.59
   H2O + trans-Hex-2-enoyl-[acp] <=> (R)-3-Hydroxyhexanoyl-[acp]  (intracellular)
   Genes: plu0683 or plu1772

19. (3R)-3-Hydroxybutanoyl-[acyl-carrier protein]:NADP+ oxidoreductase (MNXR15709_i), EC 1.1.1.100, 2.3.1.85, 2.3.1.86
   H(+) + acetoacetyl-[acyl-carrier protein] + NADPH <=> NADP(+) + (3R)-3-Hydroxybutanoyl-[acyl-carrier protein]  (intracellular)
   Genes: plu1541 or plu2833 or plu4678

20. (3R)-3-Hydroxybutanoyl-[acyl-carrier-protein] hydro-lyase (MNXR7646_i), EC 4.2.1.58, 4.2.1.59
   H2O + But-2-enoyl-[acyl-carrier protein] <=> (3R)-3-Hydroxybutanoyl-[acyl-carrier protein]  (intracellular)
   Genes: plu0683 or plu1772

21. Tetradecanoyl-[acyl-carrier protein]:malonyl-CoA C-acyltransferase(decarboxylating, oxoacyl- and enoyl-reducing and thioester-hydrolysing) (MNXR1832_i), EC 1.3.1.10, 2.3.1.85
   H(+) + trans-Tetradec-2-enoyl-[acp] + NADPH <=> NADP(+) + myristoyl-[acyl-carrier protein]  (intracellular)
   Genes: plu2592

22. Tetradecanoyl-[acyl-carrier protein]:malonyl-[acyl-carrier-protein] C-acyltransferase (decarboxylating) (MNXR36129_i), EC 2.3.1.179, 2.3.1.180, 2.3.1.41, 2.3.1.85, 2.3.1.86
   CO(2) + 3-oxopalmitoyl-[acyl-carrier protein] + holo-[acyl-carrier protein] <=> carboxyacetyl-[acyl-carrier protein] + myristoyl-[acyl-carrier protein]  (intracellular)
   Genes: plu2217 or plu2831 or plu4676 or plu3184

23. Acyl-[acyl-carrier-protein]:malonyl-[acyl-carrier-protein] C-acyltransferase (decarboxylating) (MNXR36022_i), EC 2.3.1.179, 2.3.1.180, 2.3.1.41, 2.3.1.85, 2.3.1.86
   acetyl-[acyl-carrier protein] + carboxyacetyl-[acyl-carrier protein] <=> acetoacetyl-[acyl-carrier protein] + CO(2) + holo-[acyl-carrier protein]  (intracellular)
   Genes: plu0753 or plu0757 or plu2164 or plu2835 or plu3184 or plu2217 or plu2831 or plu4676

24. acetyl-CoA:[acyl-carrier-protein] S-acetyltransferase (MNXR35617_i), EC 2.3.1.179, 2.3.1.180, 2.3.1.38, 2.3.1.41, 2.3.1.85, 2.3.1.86
   CoA + acetyl-[acyl-carrier protein] <=> acetyl-CoA(4-) + holo-[acyl-carrier protein]  (intracellular)
   Genes: plu0753 or plu0757 or plu2164 or plu2835

25. dodecanoyl-[acyl-carrier-protein]:malonyl-[acyl-carrier-protein] C-acyltransferase (decarboxylating) (MNXR54913_i), EC 2.3.1.179, 2.3.1.180, 2.3.1.41, 2.3.1.85, 2.3.1.86
   CO(2) + 3-Oxotetradecanoyl-[acp] + holo-[acyl-carrier protein] <=> carboxyacetyl-[acyl-carrier protein] + a dodecanoyl-[acp]  (intracellular)
   Genes: plu2217 or plu2831 or plu4676 or plu3184

26. Dodecanoyl-[acyl-carrier protein]:malonyl-CoA C-acyltransferase(decarboxylating, oxoacyl- and enoyl-reducing) (MNXR55308_i), EC 1.3.1.9, 2.3.1.86
   H(+) + NADH(2-) + trans-Dodec-2-enoyl-[acp] <=> a dodecanoyl-[acp] + NAD(+)  (intracellular)
   Genes: plu2592

27. Dodecanoyl-[acyl-carrier protein]: malonyl-CoA C-acyltransferase(decarboxylating, oxoacyl- and enoyl-reducing and thioester-hydrolysing) (MNXR55309_i), EC 1.3.1.10, 2.3.1.85
   H(+) + trans-Dodec-2-enoyl-[acp] + NADPH <=> NADP(+) + a dodecanoyl-[acp]  (intracellular)
   Genes: plu2592

28. Decanoyl-[acyl-carrier protein]:malonyl-CoA C-acyltransferase(decarboxylating, oxoacyl- and enoyl-reducing and thioester-hydrolysing) (MNXR1826_i), EC 1.3.1.10, 2.3.1.85
   H(+) + trans-Dec-2-enoyl-[acp] + NADPH <=> decanoyl-[acyl-carrier protein] + NADP(+)  (intracellular)
   Genes: plu2592

29. Decanoyl-[acyl-carrier protein]:malonyl-[acyl-carrier-protein] C-acyltransferase (decarboxylating) (MNXR36128_i), EC 2.3.1.179, 2.3.1.180, 2.3.1.41, 2.3.1.85, 2.3.1.86
   CO(2) + 3-Oxododecanoyl-[acp] + holo-[acyl-carrier protein] <=> decanoyl-[acyl-carrier protein] + carboxyacetyl-[acyl-carrier protein]  (intracellular)
   Genes: plu2217 or plu2831 or plu4676 or plu3184

30. Decanoyl-[acyl-carrier protein]:malonyl-CoA C-acyltransferase(decarboxylating, oxoacyl- and enoyl-reducing) (MNXR1825_i), EC 1.3.1.9, 2.3.1.86
   H(+) + NADH(2-) + trans-Dec-2-enoyl-[acp] <=> decanoyl-[acyl-carrier protein] + NAD(+)  (intracellular)
   Genes: plu2592

31. Tetradecanoyl-[acyl-carrier protein]:malonyl-CoA C-acyltransferase(decarboxylating, oxoacyl- and enoyl-reducing) (MNXR1831_i), EC 1.3.1.9, 2.3.1.86
   H(+) + NADH(2-) + trans-Tetradec-2-enoyl-[acp] <=> myristoyl-[acyl-carrier protein] + NAD(+)  (intracellular)
   Genes: plu2592

32. Octanoyl-[acyl-carrier protein]:malonyl-CoA C-acyltransferase(decarboxylating, oxoacyl- and enoyl-reducing) (MNXR1847_i), EC 1.3.1.9, 2.3.1.86
   H(+) + NADH(2-) + trans-Oct-2-enoyl-[acp] <=> NAD(+) + octanoyl-[acyl-carrier protein]  (intracellular)
   Genes: plu2592

33. Hexanoyl-[acyl-carrier protein]:malonyl-CoA C-acyltransferase(decarboxylating, oxoacyl- and enoyl-reducing) (MNXR1845_i), EC 1.3.1.9, 2.3.1.86
   H(+) + NADH(2-) + trans-Hex-2-enoyl-[acp] <=> Hexanoyl-[acp] + NAD(+)  (intracellular)
   Genes: plu2592

34. hexanoyl-[acyl-carrier protein]:malonyl-[acyl-carrier-protein] C-acyltransferase (decarboxylating) (MNXR36126_i), EC 2.3.1.179, 2.3.1.180, 2.3.1.41, 2.3.1.85, 2.3.1.86
   CO(2) + 3-Oxooctanoyl-[acp] + holo-[acyl-carrier protein] <=> carboxyacetyl-[acyl-carrier protein] + Hexanoyl-[acp]  (intracellular)
   Genes: plu2217 or plu2831 or plu4676 or plu3184

35. Hexanoyl-[acyl-carrier protein]:oxoacyl- and enoyl-reducing and thioester-hydrolysing) (MNXR1846_i), EC 1.3.1.10, 2.3.1.85
   H(+) + trans-Hex-2-enoyl-[acp] + NADPH <=> Hexanoyl-[acp] + NADP(+)  (intracellular)
   Genes: plu2592

36. Octanoyl-[acyl-carrier protein]:malonyl-CoA C-acyltransferase(decarboxylating, oxoacyl- and enoyl-reducing and thioester-hydrolysing) (MNXR1848_i), EC 1.3.1.10, 2.3.1.85
   H(+) + trans-Oct-2-enoyl-[acp] + NADPH <=> NADP(+) + octanoyl-[acyl-carrier protein]  (intracellular)
   Genes: plu2592

37. Butyryl-[acyl-carrier protein]:malonyl-CoA C-acyltransferase(decarboxylating, oxoacyl- and enoyl-reducing and thioester-hydrolysing) (MNXR1844_i), EC 1.3.1.10
   H(+) + But-2-enoyl-[acyl-carrier protein] + NADPH <=> Butyryl-[acp] + NADP(+)  (intracellular)
   Genes: plu2592

38. butyryl-[acyl-carrier protein]:malonyl-[acyl-carrier-protein] C-acyltransferase (decarboxylating) (MNXR36125_i), EC 2.3.1.179, 2.3.1.180, 2.3.1.41, 2.3.1.85, 2.3.1.86
   CO(2) + 3-Oxohexanoyl-[acp] + holo-[acyl-carrier protein] <=> carboxyacetyl-[acyl-carrier protein] + Butyryl-[acp]  (intracellular)
   Genes: plu2217 or plu2831 or plu4676 or plu3184

39. Butyryl-[acyl-carrier protein]:malonyl-CoA C-acyltransferase(decarboxylating, oxoacyl- and enoyl-reducing) (MNXR1843_i), EC 1.3.1.9, 2.3.1.86
   H(+) + NADH(2-) + But-2-enoyl-[acyl-carrier protein] <=> Butyryl-[acp] + NAD(+)  (intracellular)
   Genes: plu2592

40. Octanoyl-[acyl-carrier protein]:malonyl-[acyl-carrier-protein] C-acyltransferase (decarboxylating) (MNXR36127_i), EC 2.3.1.179, 2.3.1.180, 2.3.1.41, 2.3.1.85, 2.3.1.86
   CO(2) + 3-Oxodecanoyl-[acp] + holo-[acyl-carrier protein] <=> carboxyacetyl-[acyl-carrier protein] + octanoyl-[acyl-carrier protein]  (intracellular)
   Genes: plu2217 or plu2831 or plu4676 or plu3184

41. Malonyl-CoA:[acyl-carrier-protein] S-malonyltransferase (MNXR35619_i), EC 2.3.1.0, 2.3.1.39, 2.3.1.85, 2.3.1.86
   CoA + carboxyacetyl-[acyl-carrier protein] <=> malonyl-CoA(5-) + holo-[acyl-carrier protein]  (intracellular)
   Genes: plu2834

42. Acetyl-CoA:carbon-dioxide ligase (ADP-forming) (MNXR358_i), EC 6.4.1.2
   H(+) + malonyl-CoA(5-) + ADP + phosphate <=> acetyl-CoA(4-) + ATP + bicarbonate  (intracellular)
   Genes: plu0688 or plu3171 or plu4074 or plu4075 or plu4306

43. Palmitate:CoA ligase (AMP-forming) (MNXR2003_i), EC 6.2.1.12, 6.2.1.3
   diphosphate(3-) + AMP + palmitoyl-CoA <=> palmitate + CoA + ATP  (intracellular)
   Genes: plu2134 or plu3671